Pathway: Phenylalanine metabolism - Barnesiella viscericola
KEGG pathway bvs00360
Organism: Barnesiella viscericola (Prokaryotes > Bacteria > Bacteroidota > Barnesiella)
Genes are placed on KEGG's reference pathway by orthology. The organism may not use every step.
Only part of this genome's gene assignments is listed here.
Class: Metabolism > Amino acid metabolism

Reactions
- Phenylpyruvate <=> L-Phenylalanine. L-Phenylalanine + 2-Oxoglutarate <=> Phenylpyruvate + L-Glutamate (R00694, EC 2.6.1.1, 2.6.1.9). Catalysed by aspartate aminotransferase: BARVI_01270, BARVI_05900; histidinol-phosphate aminotransferase: BARVI_11325.
